N(7)-methylguanine-tRNA biosynthesis in Ectothiorhodospira marina

Class: tRNA modification. Proteins placed by automatic annotation (unreviewed entries).

Member: tRNA (guanine(46)-N(7))-methyltransferase (EC 2.1.1.33). Genes: trmB (SAMN05444515_10546, A0A1H7JVN6)
  guanosine(46) in tRNA + S-adenosyl-L-methionine = N(7)-methylguanosine(46) in tRNA + S-adenosyl-L-homocysteine [RHEA:42708]
